Thiamine metabolism in Lentihominibacter hominis
Subsystem of 2763645.3 (emmamglass/ProbioticsAndWomensHealth), a genome-scale metabolic model of Lentihominibacter hominis. It holds 8 reactions and 10 genes.
The model file names no subsystems; reactions are grouped by the subsystem or pathway that their identifiers have in BiGG, VMH, KEGG or MetaCyc, so a group may be only a fragment of its pathway.
The model names genes by KEGG entries, such as amij:EQM06_06135. These are probably homologs, not this organism's own genes.

1. 1-Deoxy-D-Xylulose-5-Phosphate Synthase, EC 2.2.1.7
   Pyruvate + H+ + Glyceraldehyde3-phosphate -> 1-deoxy-D-xylulose5-phosphate + CO2  (cytosol)
   Genes: amij:EQM06_06135

2. Hydroxymethylpyrimidine Kinase (Phosphorylating), EC 2.7.1.49
   Toxopyrimidine + ATP <-> ADP + H+ + 4-Amino-5-phosphomethyl-2-methylpyrimidine  (cytosol)
   Genes: bprs:CK3_22250

3. Hydroxymethylpyrimidine Phosphokinase, EC 2.7.4.7
   4-Amino-5-phosphomethyl-2-methylpyrimidine + ATP <-> ADP + 4-Amino-2-methyl-5-diphosphomethylpyrimidine  (cytosol)
   Genes: bprs:CK3_22250

4. Tmp-Ppase, EC 2.5.1.3
   4-Methyl-5--2-phosphoethyl-thiazole + 4-Amino-2-methyl-5-diphosphomethylpyrimidine + H+ <-> PPi + Thiamine phosphate  (cytosol)
   Genes: ehl:EHLA_1353 or pow:IJ21_39240 or rbp:B6259_08495

5. ATP:thiamin-phosphate phosphotransferase, EC 2.7.4.16
   Thiamine phosphate + ATP -> TPP + ADP  (cytosol)
   Genes: pms:KNP414_07344 or rci:RRC167

6. Thiamine Pyrophosphokinase, EC 2.7.6.2
   Thiamin + ATP <-> AMP + TPP + H+  (cytosol)
   Genes: ccel:CCDG5_1286

7. Thiamin Diphosphate Phosphohydrolase, EC 3.6.1.15
   H2O + TPP <-> Phosphate + H+ + Thiamine phosphate  (cytosol)
   Genes: psuu:Psuf_007680 or abut:Ami103574_11745

8. Rxnqt-4191.D, EC 3.1.3.-, 3.1.3.100, 3.1.3.2
   H2O + Thiamine phosphate -> Phosphate + H+ + Thiamin  (cytosol)
   Genes: psuu:Psuf_007680 or abut:Ami103574_11745

Genes: amij:EQM06_06135, pms:KNP414_07344, rci:RRC167, ccel:CCDG5_1286, psuu:Psuf_007680, abut:Ami103574_11745, ehl:EHLA_1353, pow:IJ21_39240, rbp:B6259_08495, bprs:CK3_22250